Organism: Melanocharis versteri. Proteins placed by automatic annotation (unreviewed entries).

Sub-pathway: (R)-lactate from methylglyoxal
Step 1 of 2: lactoylglutathione lyase (EC 4.4.1.5). Genes: Glo1 (MELVER_R04491, A0A7K7ZQY1)
  (R)-S-lactoylglutathione = methylglyoxal + glutathione [RHEA:19069]

Pathway: methylglyoxal degradation (secondary metabolite metabolism) in Melanocharis versteri.
